Organism: Cedecea lapagei. Proteins placed by automatic annotation (unreviewed entries).

Sub-pathway: acetyl-CoA from acetate
Step 1 of 2: acetate kinase (EC 2.7.2.1). Genes: ackA (NCTC11466_01297, A0A447UZJ6)
  acetate + ATP = acetyl phosphate + ADP [RHEA:11352]
Step 2 of 2: phosphate acetyltransferase (EC 2.3.1.8). Genes: pta (NCTC11466_01296, A0A447UZN3)
  acetyl-CoA + phosphate = acetyl phosphate + CoA [RHEA:19521]

Pathway: acetyl-CoA biosynthesis (metabolic intermediate biosynthesis) in Cedecea lapagei.
